Organism: Bos taurus

Inferred computationally, by protein orthology, from the curated human pathway; names of forms and residue numbers follow that pathway's proteins.

Steps:

Step 1. Activated Phospholipase C beta-1 hydrolyzes 1-Phosphatidyl-D-myo-inositol 4,5-bisphosphate
Reaction: H2O [cytosol] + PIP2 [plasma membrane] -> DAG [plasma membrane] + IP3 [cytosol] + H+ [cytosol]
Catalysed by: PLC beta1,2,3:G-alpha(q):GTP [plasma membrane], C-type glycerophospholipase activity (active unit: PLC beta1,2,3) (EC 3.1.4.3)
Where:
  PIP2 = 1-phosphatidyl-1D-myo-inositol 4,5-bisphosphate(5-)
  DAG = 1,2-diacyl-sn-glycerol
  IP3 = 1D-myo-inositol 1,4,5-trisphosphate(6-)
  PLC beta1,2,3:G-alpha(q):GTP = complex of G-alpha(q) 11,14,15,Q:GTP, PLC beta1,2,3
  G-alpha(q) 11,14,15,Q:GTP = complex of GTP, G(q) alpha 11,14,15,Q
  G(q) alpha 11,14,15,Q = any of GNA11, GNA14, GNAQ
  PLC beta1,2,3 = any of PLCB1, A0A3Q1LVV4
PMID: 11588141, 2841328

Participating genes (5): A0A3Q1LVV4, GNA11, GNA14, GNAQ, PLCB1

Name of the pathway: Acetylcholine regulates insulin secretion
Reactome R-BTA-399997; GO: positive regulation of insulin secretion (GO:0032024)

Part of: Regulation of insulin secretion

PMID: 11588141, 12161432